A KEGG organism pathway
Organism: Nautilia profundicola (Prokaryotes > Bacteria > Campylobacterota > Nautilia)
The steps and any description are KEGG's general ones. This genome's genes are matched to them by orthology.

Reactions:
  beta-Alanine => Pantothenate. ATP + (R)-Pantoate + beta-Alanine <=> AMP + Diphosphate + Pantothenate (R02473, EC 6.3.2.1). Catalysed by pantoate--beta-alanine ligase: panC (NAMH_1383).
  L-Aspartate => beta-Alanine. L-Aspartate <=> beta-Alanine + CO2 (R00489, EC 4.1.1.11). Catalysed by aspartate 1-decarboxylase: panD (NAMH_1689).

This pathway is beta-Alanine metabolism - Nautilia profundicola.
KEGG pathway nam00410
Class: Metabolism > Metabolism of other amino acids
